Teichoic acid biosynthesis - Caulobacter segnis
KEGG pathway cse00552
Organism: Caulobacter segnis (Prokaryotes > Bacteria > Alphaproteobacteria > Caulobacter)
The steps and any description are KEGG's general ones. This genome's genes are matched to them by orthology.
Class: Metabolism > Glycan biosynthesis and metabolism

Teichoic acids (TAs) are a class of cell surface glycopolymers found in the cell wall of Gram-positive bacteria. They are anionic polymers consisting of glycerol phosphate (GroP) or ribitol phosphate (RboP) repeat units linked by phosphodiester bonds. There are two types of teichoic acids: wall teichoic acid (WTA), which is attached to peptidoglycan by a disaccharide linkage unit, and lipoteichoic acid (LTA), which is attached to the plasma membrane by the Glc-DAG anchor. The repat units of both WTA and LTA may further be modified by glycosyl residues and/or D-alanine esters, generating structural variations.

Reactions:
di-trans,poly-cis-Undecaprenyl diphosphate => di-trans,poly-cis-Undecaprenyl phosphate. di-trans,poly-cis-Undecaprenyl diphosphate + H2O <=> di-trans,poly-cis-Undecaprenyl phosphate + Orthophosphate (R05627, EC 3.6.1.27). Catalysed by undecaprenyl-diphosphatase: Cseg_4090.

Compounds on the reference map, across all species:
UDP-N-acetyl-alpha-D-glucosamine; Choline; D-Alanine; CDP-choline; Phosphatidylglycerol; CDP-glycerol; Choline phosphate; 1,2-Diacyl-sn-glycerol; CDP-ribitol; di-trans,poly-cis-Undecaprenyl diphosphate; UDP-2-acetamido-4-dehydro-2,6-dideoxyglucose; di-trans,poly-cis-Undecaprenyl phosphate; N-Acetyl-beta-D-mannosaminyl-(1->4)-N-acetyl-alpha-D-glucosaminyl-diphospho-ditrans,octacis-undecaprenol; UDP-D-glucose; UDP-D-galactose; UDP-N-acetyl-D-glucosamine; UDP-N-acetyl-D-galactosamine; UDP-N-acetyl-D-mannosamine; beta-GlcNAc-P-undecaprenol; N-Acetyl-alpha-D-glucosaminyl-diphospho-ditrans,octacis-undecaprenol; 4-O-[(2R)-1-Glycerophospho]-N-acetyl-beta-D-mannosaminyl-(1->4)-N-acetyl-alpha-D-glucosaminyl-diphospho-ditrans,octacis-undecaprenol; PolyGroP-WTA; alpha-Glycosylated WTA; Und-PP-GlcNAc-ManNAc-GroP-RboP; PolyRboP-WTA; beta-Glycosylated WTA; (Ala)1 (Glc)1 (GlcNAc)1 (Gro)1 (ManNAc)1 (Rib-ol)2 (*)1 (P)3 (PP-Und)1; (GlcNAc)1 (Gro)2 (ManNAc)1 (P)2 (PP-Und)1; (GlcNAc)1 (Gro)2 (ManNAc)1 (Rib-ol)1 (*)1 (P)3 (PP-Und)1; alpha-O-GlcNAcylated WTA; (Ala)1 (GlcNAc)2 (Gro)2 (ManNAc)1 (Rib-ol)1 (*)1 (P)3 (PP-Und)1; beta-O-GlcNAcylated WTA; (Ala)1 (GlcNAc)2 (Gro)2 (ManNAc)1 (Rib-ol)1 (*)1 (P)3 (PP-Und)1; (GlcNAc)2 (Gro)2 (ManNAc)1 (Rib-ol)1 (*)1 (P)3 (PP-Und)1; (Ala)1 (GlcNAc)2 (Gro)2 (ManNAc)1 (Rib-ol)1 (*)1 (P)3 (PP-Und)1; (Ala)1 (Glc)1 (GlcNAc)1 (Gro)2 (ManNAc)1 (*)1 (P)2 (PP-Und)1; beta-Glc-DAG; Glc2-DAG; GroP-Glc2DAG; Polyglycerolphosphate lipoteichoic acid; (DAG)1 (Glc)2 (GlcNAc)1 (Gro)2 (*)1 (P)2; (Ala)1 (DAG)1 (Glc)2 (GlcNAc)1 (Gro)2 (*)1 (P)2; alpha-Glc-DAG; GalGlc-DAG; GroP-Gal-Glc-DAG; Polyglycerolphosphate lipoteichoic acid; Und-P-Gal; (DAG)1 (Gal)2 (Glc)1 (Gro)2 (*)1 (P)2; (Ala)1 (DAG)1 (Gal)2 (Glc)1 (Gro)2 (*)1 (P)2; UDP-AATGal; (FucNAc4N)1 (PP-Und)1; (FucNAc4N)1 (Glc)1 (PP-Und)1; (FucNAc4N)1 (Glc)1 (Rib-ol)1 (P)1 (PP-Und)1; (FucNAc4N)1 (GalNAc)1 (Glc)1 (Rib-ol)1 (P)1 (PP-Und)1; (FucNAc4N)1 (GalNAc)2 (Glc)1 (Rib-ol)1 (P)1 (PP-Und)1; (Cho)1 (FucNAc4N)1 (GalNAc)2 (Glc)1 (Rib-ol)1 (P)2 (PP-Und)1; (Cho)2 (FucNAc4N)1 (GalNAc)2 (Glc)1 (Rib-ol)1 (P)3 (PP-Und)1; (Cho)4 (FucNAc4N)2 (GalNAc)4 (Glc)2 (Rib-ol)2 (*)1 (P)6 (PP-Und)1; (Cho)4 (DAG)1 (FucNAc4N)2 (GalNAc)4 (Glc)3 (Rib-ol)2 (*)1 (P)6

Related pathways:
Glycerolipid metabolism; Terpenoid backbone biosynthesis
